A KEGG organism pathway
Organism: Pantoea phytobeneficialis (Prokaryotes > Bacteria > Enterobacteria > Pantoea)
Derived from the reference map by orthology, which does not show that the pathway is active here.

Interactions and regulation (reference wiring, genes placed by orthology):
Key: -> activation, -| inhibition, => induced expression, =| repressed expression, --- binding, -+- dissociation, ..> indirect effect, -/- lost interaction, ... state change.
CTZ24_20160 [qseC] -> CTZ24_20155 [qseB]; CTZ24_05695 [kdpE]; CTZ24_13800 [glrR] (phosphorylation)
CTZ24_20155 [qseB] => CTZ24_08515 [flhD]; CTZ24_08520 [flhC]
CTZ24_13790 [glrK] -> CTZ24_13800 [glrR] (phosphorylation)
CTZ24_13215 [luxS] is linked to R-THMF (relation type not given)
R-THMF is linked to CTZ24_15055 [lsrR] (relation type not given)
CTZ24_15055 [lsrR] =| CTZ24_15060 [lsrA]; CTZ24_15075 [lsrB]; CTZ24_15065 [lsrC]; CTZ24_15070 [lsrD]; CTZ24_15080 [lsrG]; CTZ24_15050 [lsrK]; CTZ24_15055 [lsrR]
Succinate semialdehyde -| CTZ24_22855 [blcR]
CTZ24_22855 [blcR] =| CTZ24_22870 [ahlD]
CTZ24_22570 [expR]/CTZ24_23680 [expR]/CTZ24_23685 [expR] => CTZ24_22570 [expR]/CTZ24_23680 [expR]/CTZ24_23685 [expR]
CTZ24_22570 [expR]/CTZ24_23680 [expR]/CTZ24_23685 [expR] =| CTZ24_22570 [expR]/CTZ24_23680 [expR]/CTZ24_23685 [expR]; CTZ24_16645 [rcsA]
CTZ24_10785 [rpfF] is linked to CTZ24_10780 [gmr] via cis-2-Dodecenoic acid
CTZ24_10780 [gmr] ..> CTZ24_12405 [bapA]
CTZ24_18680 [crp] => CTZ24_01580 [zur]

Genes:
CTZ24_13215: S-ribosylhomocysteine lyase [K07173; EC 4.4.1.21]
CTZ24_18075: RNA chaperone Hfq [K03666]
CTZ24_10905: anthranilate synthase component I [K01657; EC 4.1.3.27]
CTZ24_10910: glutamine amidotransferase [K01658; EC 4.1.3.27]
CTZ24_07210: autoinducer synthase [K13061; EC 2.3.1.184]
CTZ24_05945: 3-deoxy-7-phosphoheptulonate synthase [K01626; EC 2.5.1.54]
CTZ24_08810: 3-deoxy-7-phosphoheptulonate synthase [K01626; EC 2.5.1.54]
CTZ24_13260: 3-deoxy-7-phosphoheptulonate synthase [K01626; EC 2.5.1.54]
CTZ24_20160: two-component system sensor histidine kinase QseC [K07645; EC 2.7.13.3]
CTZ24_20155: two-component system response regulator QseB [K07666]
CTZ24_13790: two-component sensor histidine kinase [K07711; EC 2.7.13.3]
CTZ24_13800: two-component system response regulator GlrR [K07715]
CTZ24_08515: flagellar transcriptional regulator FlhD [K02403]
CTZ24_08520: flagellar transcriptional regulator FlhC [K02402]
CTZ24_05695: two-component system response regulator KdpE [K07667]
CTZ24_07205: transcriptional regulator SdiA [K07782]
CTZ24_15075: autoinducer 2 ABC transporter substrate-binding protein LsrB [K10555]
CTZ24_15065: autoinducer 2 ABC transporter permease LsrC [K10556]
CTZ24_15070: autoinducer 2 import system permease LsrD [K10557]
CTZ24_15060: autoinducer 2 ABC transporter ATP-binding protein LsrA [K10558]
CTZ24_15050: autoinducer-2 kinase [K11216; EC 2.7.1.189]
CTZ24_15055: transcriptional regulator LsrR [K11531]
CTZ24_15080: (4S)-4-hydroxy-5-phosphonooxypentane-2,3-dione isomerase [K11530; EC 5.3.1.32]
CTZ24_01525: ABC transporter substrate-binding protein [K02055]
CTZ24_06235: ABC transporter substrate-binding protein [K02055]
CTZ24_14880: ABC transporter substrate-binding protein [K02055]
CTZ24_21295: ABC transporter substrate-binding protein [K02055]
CTZ24_21785: signal peptide prediction [K02055]
CTZ24_01510: ABC transporter permease [K02053]
CTZ24_06225: ABC transporter permease [K02053]
CTZ24_14870: ABC transporter permease [K02053]
CTZ24_21290: ABC transporter permease [K02053]
CTZ24_01515: ABC transporter permease [K02054]
CTZ24_06230: ABC transporter permease [K02054]
CTZ24_14875: polyamine ABC transporter substrate-binding protein [K02054]
CTZ24_01505: spermidine/putrescine ABC transporter ATP-binding protein [K02052]
CTZ24_06240: ABC transporter ATP-binding protein [K02052]
CTZ24_14895: ABC transporter ATP-binding protein [K02052]
CTZ24_21285: polyamine ABC transporter ATP-binding protein [K02052]
CTZ24_01410: branched-chain amino acid ABC transporter substrate-binding protein [K01999]
CTZ24_05330: ethanolamine utilization protein EutN [K01999]
CTZ24_16455: branched-chain amino acid ABC transporter substrate-binding protein [K01999]
CTZ24_01415: high-affinity branched-chain amino acid ABC transporter permease LivH [K01997]
CTZ24_05325: branched-chain amino acid ABC transporter permease [K01997]
CTZ24_16460: branched-chain amino acid ABC transporter permease [K01997]
livM (CTZ24_01420): high-affinity branched-chain amino acid ABC transporter permease LivM [K01998]
CTZ24_05320: ABC transporter [K01995]
CTZ24_16465: branched-chain amino acid ABC transporter permease [K01998]
livG (CTZ24_01425): ABC transporter ATP-binding protein [K01995]
CTZ24_16470: ABC transporter ATP-binding protein [K01995]
CTZ24_01430: high-affinity branched-chain amino acid ABC transporter ATP-binding protein LivF [K01996]
CTZ24_16475: ABC transporter ATP-binding protein [K01996]
CTZ24_22855: IclR family transcriptional regulator [K20539]
CTZ24_22870: MBL fold metallo-hydrolase [K13075; EC 3.1.1.81]
CTZ24_22570: LuxR family transcriptional regulator [K19734]
CTZ24_23680: hypothetical protein [K19734]
CTZ24_23685: hypothetical protein [K19734]
CTZ24_16645: transcriptional regulator RcsA [K07781]
CTZ24_10785: enoyl-CoA hydratase [K13816]
CTZ24_10780: GGDEF domain-containing protein [K14051; EC 3.1.4.52]
CTZ24_12405: Ig-like domain repeat protein [K20276]
CTZ24_11280: long-chain-fatty-acid--CoA ligase FadD [K01897; EC 6.2.1.3]
CTZ24_18680: cAMP-activated global transcriptional regulator CRP [K10914]
CTZ24_01580: transcriptional regulator Zur [K09823]
ribA (CTZ24_10835): GTP cyclohydrolase II [K01497; EC 3.5.4.25]
ribD (CTZ24_04750): riboflavin biosynthesis protein RibD [K11752; EC 3.5.4.26, 1.1.1.193]
CTZ24_07595: transporter [K18139]
CTZ24_09685: transporter [K18139]
CTZ24_12745: RND transporter [K18139]
CTZ24_12765: RND transporter [K18139]
CTZ24_19930: multidrug RND transporter [K18139]
CTZ24_10645: oligopeptide ABC transporter substrate-binding protein OppA [K15580]
CTZ24_11030: oligopeptide ABC transporter substrate-binding protein OppA [K15580]
CTZ24_11035: oligopeptide ABC transporter substrate-binding protein OppA [K15580]
CTZ24_11025: oligopeptide ABC transporter permease OppB [K15581]
CTZ24_11020: oligopeptide ABC transporter permease OppC [K15582]
oppD (CTZ24_11015): ABC transporter ATP-binding protein [K15583]
CTZ24_11010: oligopeptide ABC transporter ATP-binding protein OppF [K10823]
CTZ24_00510: ABC transporter substrate-binding protein [K02035]
CTZ24_02805: ABC transporter substrate-binding protein [K02035]
CTZ24_09580: ABC transporter substrate-binding protein [K02035]
CTZ24_13465: ABC transporter substrate-binding protein [K02035]
CTZ24_13840: peptide ABC transporter substrate-binding protein [K02035]
CTZ24_16250: ABC transporter substrate-binding protein [K02035]
CTZ24_16500: ABC transporter substrate-binding protein [K02035]
CTZ24_18955: peptide ABC transporter substrate-binding protein [K02035]
CTZ24_19345: peptide ABC transporter substrate-binding protein [K02035]
CTZ24_20880: peptide ABC transporter substrate-binding protein [K02035]
CTZ24_22415: TIGR04028 family ABC transporter substrate-binding protein [K02035]
CTZ24_23470: ABC transporter substrate-binding protein [K02035]
CTZ24_25395: ABC transporter substrate-binding protein [K02035]
CTZ24_26230: ABC transporter substrate-binding protein [K02035]
CTZ24_00505: peptide ABC transporter [K02033]
CTZ24_09575: ABC transporter permease [K02033]
CTZ24_13460: peptide ABC transporter permease [K02033]
CTZ24_13835: ABC transporter permease [K02033]
CTZ24_16255: ABC transporter permease [K02033]
CTZ24_16505: diguanylate cyclase [K02033]
CTZ24_18960: ABC transporter permease [K02033]
CTZ24_19350: ABC transporter permease [K02033]
CTZ24_20875: peptide ABC transporter permease [K02033]
CTZ24_22420: peptide ABC transporter permease [K02033]
CTZ24_25390: ABC transporter permease [K02033]
CTZ24_26235: ABC transporter [K02033]
CTZ24_00500: ABC transporter permease [K02034]
CTZ24_09570: D-ala-D-ala transporter subunit [K02034]
CTZ24_13455: peptide ABC transporter permease [K02034]
CTZ24_13830: ABC transporter permease [K02034]
CTZ24_16260: ABC transporter permease [K02034]
CTZ24_16510: ABC transporter permease [K02034]
CTZ24_18965: ABC transporter permease [K02034]
CTZ24_19355: ABC transporter permease [K02034]
CTZ24_20870: D-ala-D-ala transporter subunit [K02034]
CTZ24_22425: ABC transporter permease [K02034]
CTZ24_23465: peptide ABC transporter permease [K02034]
CTZ24_25385: ABC transporter permease [K02034]
CTZ24_26240: ABC transporter permease [K02034]
dppD (CTZ24_00520): ABC transporter ATP-binding protein [K02031]
CTZ24_09565: peptide ABC transporter ATP-binding protein [K02031]
CTZ24_13450: ABC transporter ATP-binding protein [K02031]
CTZ24_13825: methionine ABC transporter ATP-binding protein [K02031]
CTZ24_16265: ABC transporter [K02031]
CTZ24_16485: ABC transporter ATP-binding protein [K02031]
CTZ24_18970: ABC transporter [K02031]
CTZ24_19360: ABC transporter ATP-binding protein [K02031]
CTZ24_20865: ABC transporter ATP-binding protein [K02031]
CTZ24_21070: glutathione ABC transporter ATP-binding protein GsiA [K02031]
CTZ24_22430: ABC transporter ATP-binding protein [K02031]
CTZ24_23425: ABC transporter ATP-binding protein [K02031]
CTZ24_25380: ABC transporter ATP-binding protein [K02031]
CTZ24_26245: ABC transporter ATP-binding protein [K02031]
CTZ24_00515: oligopeptide ABC transporter ATP-binding protein [K02032]
CTZ24_09560: peptide ABC transporter ATP-binding protein [K02032]
CTZ24_13445: ABC transporter ATP-binding protein [K02032]
CTZ24_13820: peptide ABC transporter ATP-binding protein [K02032]
CTZ24_19365: ABC transporter ATP-binding protein [K02032]
CTZ24_20860: peptide ABC transporter ATP-binding protein [K02032]
CTZ24_25375: peptide ABC transporter ATP-binding protein [K02032]
CTZ24_00075: membrane protein insertase YidC [K03217]
CTZ24_01125: preprotein translocase subunit SecE [K03073]
CTZ24_02610: preprotein translocase subunit SecG [K03075]
CTZ24_18440: preprotein translocase subunit SecY [K03076]
CTZ24_04725: preprotein translocase subunit YajC [K03210]
CTZ24_03525: preprotein translocase subunit SecA [K03070; EC 7.4.2.8]
CTZ24_01385: signal recognition particle-docking protein FtsY [K03110]
CTZ24_19770: protein-export chaperone SecB [K03071]
CTZ24_13230: signal recognition particle protein [K03106; EC 3.6.5.4]

The pathway described above: Quorum sensing - Pantoea phytobeneficialis
KEGG pathway ppho02024
Class: Cellular Processes > Cellular community - prokaryotes
